MapMan bin: Cell wall organisation > pectin > rhamnogalacturonan I > modification and degradation > alpha-L-arabinofuranosidase activities > bifunctional alpha-L-arabinofuranosidase and beta-D-xylosidase (ASD)
Species: Brassica oleracea
Database: MapMan bin assignment (PLAZA 5.0)
Identifier: 21.3.2.2.4.1
Parent bin: Cell wall organisation > pectin > rhamnogalacturonan I > modification and degradation > alpha-L-arabinofuranosidase activities

Genes assigned to this bin (4):
BolC1t05360H, BolC9t59945H, BolC3t16705H, BolC9t59925H
